A KEGG organism pathway
Organism: Halyomorpha halys (brown marmorated stink bug) (Eukaryotes > Animals > Insects > other Insecta)
Derived from the reference map by orthology, which does not show that the pathway is active here.

[Reaction sequence 1]
1) Acyl-CoA + Acetyl-CoA => 3-Oxoacyl-CoA. Acyl-CoA + Acetyl-CoA <=> CoA + 3-Oxoacyl-CoA (R00391, EC 2.3.1.16). Catalysed by acetyl-CoA acyltransferase 2: yip2 (106682661); acetyl-CoA acyltransferase: 106692959.
2) 3-Oxoacyl-CoA <=> (3S)-3-Hydroxyacyl-CoA. (3S)-3-Hydroxyacyl-CoA + NAD+ <=> 3-Oxoacyl-CoA + NADH + H+ (R01778, EC 1.1.1.211, 1.1.1.35). Catalysed by 3-hydroxyacyl-CoA dehydrogenase: 106677832, 106684334, 106684335; enoyl-CoA hydratase / long-chain 3-hydroxyacyl-CoA dehydrogenase: Mtpalpha (106692538).
3) (3S)-3-Hydroxyacyl-CoA <=> trans-2,3-Dehydroacyl-CoA. (3S)-3-Hydroxyacyl-CoA <=> trans-2,3-Dehydroacyl-CoA + H2O (R02685, EC 4.2.1.17). Catalysed by enoyl-CoA hydratase: 106683503, 106683511; enoyl-CoA hydratase / long-chain 3-hydroxyacyl-CoA dehydrogenase: Mtpalpha.
4) trans-2,3-Dehydroacyl-CoA => Acyl-CoA. Acyl-CoA + NADP+ <=> trans-2,3-Dehydroacyl-CoA + NADPH + H+ (R07162, EC 1.3.1.38). Catalysed by mitochondrial enoyl-[acyl-carrier protein] reductase / trans-2-enoyl-CoA reductase: 106682656.
5) From the substrate of step 1: Butanoyl-CoA + Acetyl-CoA => 3-Oxohexanoyl-CoA. Acetyl-CoA + Butanoyl-CoA <=> CoA + 3-Oxohexanoyl-CoA (R01177, EC 2.3.1.16). Catalysed by acetyl-CoA acyltransferase 2: yip2; acetyl-CoA acyltransferase: 106692959.
6) 3-Oxohexanoyl-CoA <=> (S)-Hydroxyhexanoyl-CoA. (S)-Hydroxyhexanoyl-CoA + NAD+ <=> 3-Oxohexanoyl-CoA + NADH + H+ (R04748, EC 1.1.1.211, 1.1.1.35). Catalysed by 3-hydroxyacyl-CoA dehydrogenase: 106677832, 106684334, 106684335; enoyl-CoA hydratase / long-chain 3-hydroxyacyl-CoA dehydrogenase: Mtpalpha.
7) (S)-Hydroxyhexanoyl-CoA <=> trans-Hex-2-enoyl-CoA. (S)-Hydroxyhexanoyl-CoA <=> trans-Hex-2-enoyl-CoA + H2O (R04749, EC 4.2.1.17). Catalysed by enoyl-CoA hydratase: 106683503, 106683511; enoyl-CoA hydratase / long-chain 3-hydroxyacyl-CoA dehydrogenase: Mtpalpha.
8) trans-Hex-2-enoyl-CoA => Hexanoyl-CoA. trans-Hex-2-enoyl-CoA + NADPH + H+ <=> Hexanoyl-CoA + NADP+ (R06985, EC 1.3.1.38). Catalysed by mitochondrial enoyl-[acyl-carrier protein] reductase / trans-2-enoyl-CoA reductase: 106682656.
9) Hexanoyl-CoA + Acetyl-CoA => 3-Oxooctanoyl-CoA. Hexanoyl-CoA + Acetyl-CoA <=> CoA + 3-Oxooctanoyl-CoA (R04747, EC 2.3.1.16). Catalysed by acetyl-CoA acyltransferase 2: yip2; acetyl-CoA acyltransferase: 106692959.
10) 3-Oxooctanoyl-CoA <=> (S)-3-Hydroxyoctanoyl-CoA. (S)-3-Hydroxyoctanoyl-CoA + NAD+ <=> 3-Oxooctanoyl-CoA + NADH + H+ (R04745, EC 1.1.1.211, 1.1.1.35). Catalysed by 3-hydroxyacyl-CoA dehydrogenase: 106677832, 106684334, 106684335; enoyl-CoA hydratase / long-chain 3-hydroxyacyl-CoA dehydrogenase: Mtpalpha.
11) (S)-3-Hydroxyoctanoyl-CoA <=> trans-Oct-2-enoyl-CoA. (S)-3-Hydroxyoctanoyl-CoA <=> trans-Oct-2-enoyl-CoA + H2O (R04746, EC 4.2.1.17). Catalysed by enoyl-CoA hydratase: 106683503, 106683511; enoyl-CoA hydratase / long-chain 3-hydroxyacyl-CoA dehydrogenase: Mtpalpha.
12) trans-Oct-2-enoyl-CoA => Octanoyl-CoA. Octanoyl-CoA + NADP+ <=> trans-Oct-2-enoyl-CoA + NADPH + H+ (R03776, EC 1.3.1.38). Catalysed by mitochondrial enoyl-[acyl-carrier protein] reductase / trans-2-enoyl-CoA reductase: 106682656.
13) Octanoyl-CoA + Acetyl-CoA => 3-Oxodecanoyl-CoA. Octanoyl-CoA + Acetyl-CoA <=> CoA + 3-Oxodecanoyl-CoA (R03778, EC 2.3.1.16). Catalysed by acetyl-CoA acyltransferase 2: yip2; acetyl-CoA acyltransferase: 106692959.
14) 3-Oxodecanoyl-CoA <=> (S)-Hydroxydecanoyl-CoA. (S)-Hydroxydecanoyl-CoA + NAD+ <=> 3-Oxodecanoyl-CoA + NADH + H+ (R04743, EC 1.1.1.211, 1.1.1.35). Catalysed by 3-hydroxyacyl-CoA dehydrogenase: 106677832, 106684334, 106684335; enoyl-CoA hydratase / long-chain 3-hydroxyacyl-CoA dehydrogenase: Mtpalpha.
15) (S)-Hydroxydecanoyl-CoA <=> trans-Dec-2-enoyl-CoA. (S)-Hydroxydecanoyl-CoA <=> trans-Dec-2-enoyl-CoA + H2O (R04744, EC 4.2.1.17). Catalysed by enoyl-CoA hydratase: 106683503, 106683511; enoyl-CoA hydratase / long-chain 3-hydroxyacyl-CoA dehydrogenase: Mtpalpha.
16) trans-Dec-2-enoyl-CoA => Decanoyl-CoA. Decanoyl-CoA + NADP+ <=> trans-Dec-2-enoyl-CoA + NADPH + H+ (R04753, EC 1.3.1.38). Catalysed by mitochondrial enoyl-[acyl-carrier protein] reductase / trans-2-enoyl-CoA reductase: 106682656.
17) Decanoyl-CoA + Acetyl-CoA => 3-Oxododecanoyl-CoA. Decanoyl-CoA + Acetyl-CoA <=> CoA + 3-Oxododecanoyl-CoA (R04742, EC 2.3.1.16). Catalysed by acetyl-CoA acyltransferase 2: yip2; acetyl-CoA acyltransferase: 106692959.
18) 3-Oxododecanoyl-CoA <=> (S)-3-Hydroxydodecanoyl-CoA. (S)-3-Hydroxydodecanoyl-CoA + NAD+ <=> 3-Oxododecanoyl-CoA + NADH + H+ (R04741, EC 1.1.1.211, 1.1.1.35). Catalysed by 3-hydroxyacyl-CoA dehydrogenase: 106677832, 106684334, 106684335; enoyl-CoA hydratase / long-chain 3-hydroxyacyl-CoA dehydrogenase: Mtpalpha.
19) (S)-3-Hydroxydodecanoyl-CoA <=> 2-trans-Dodecenoyl-CoA. (S)-3-Hydroxydodecanoyl-CoA <=> 2-trans-Dodecenoyl-CoA + H2O (R04170, EC 4.2.1.17). Catalysed by enoyl-CoA hydratase: 106683503, 106683511; enoyl-CoA hydratase / long-chain 3-hydroxyacyl-CoA dehydrogenase: Mtpalpha.
20) 2-trans-Dodecenoyl-CoA => Lauroyl-CoA. Lauroyl-CoA + NADP+ <=> 2-trans-Dodecenoyl-CoA + NADPH + H+ (R03856, EC 1.3.1.38). Catalysed by mitochondrial enoyl-[acyl-carrier protein] reductase / trans-2-enoyl-CoA reductase: 106682656.
21) Lauroyl-CoA + Acetyl-CoA => 3-Oxotetradecanoyl-CoA. Lauroyl-CoA + Acetyl-CoA <=> CoA + 3-Oxotetradecanoyl-CoA (R03858, EC 2.3.1.16). Catalysed by acetyl-CoA acyltransferase 2: yip2; acetyl-CoA acyltransferase: 106692959.
22) 3-Oxotetradecanoyl-CoA <=> (S)-3-Hydroxytetradecanoyl-CoA. (S)-3-Hydroxytetradecanoyl-CoA + NAD+ <=> 3-Oxotetradecanoyl-CoA + NADH (R04739, EC 1.1.1.211, 1.1.1.35). Catalysed by 3-hydroxyacyl-CoA dehydrogenase: 106677832, 106684334, 106684335; enoyl-CoA hydratase / long-chain 3-hydroxyacyl-CoA dehydrogenase: Mtpalpha.
23) (S)-3-Hydroxytetradecanoyl-CoA <=> trans-Tetradec-2-enoyl-CoA. (S)-3-Hydroxytetradecanoyl-CoA <=> trans-Tetradec-2-enoyl-CoA + H2O (R04740, EC 4.2.1.17). Catalysed by enoyl-CoA hydratase: 106683503, 106683511; enoyl-CoA hydratase / long-chain 3-hydroxyacyl-CoA dehydrogenase: Mtpalpha.
24) trans-Tetradec-2-enoyl-CoA => Tetradecanoyl-CoA. Tetradecanoyl-CoA + NADP+ <=> trans-Tetradec-2-enoyl-CoA + NADPH + H+ (R03989, EC 1.3.1.38). Catalysed by mitochondrial enoyl-[acyl-carrier protein] reductase / trans-2-enoyl-CoA reductase: 106682656.
25) Tetradecanoyl-CoA + Acetyl-CoA => 3-Oxopalmitoyl-CoA. Tetradecanoyl-CoA + Acetyl-CoA <=> CoA + 3-Oxopalmitoyl-CoA (R03991, EC 2.3.1.16). Catalysed by acetyl-CoA acyltransferase 2: yip2; acetyl-CoA acyltransferase: 106692959.
26) 3-Oxopalmitoyl-CoA <=> (S)-3-Hydroxyhexadecanoyl-CoA. (S)-3-Hydroxyhexadecanoyl-CoA + NAD+ <=> 3-Oxopalmitoyl-CoA + NADH + H+ (R04737, EC 1.1.1.211, 1.1.1.35). Catalysed by 3-hydroxyacyl-CoA dehydrogenase: 106677832, 106684334, 106684335; enoyl-CoA hydratase / long-chain 3-hydroxyacyl-CoA dehydrogenase: Mtpalpha.
27) (S)-3-Hydroxyhexadecanoyl-CoA <=> trans-Hexadec-2-enoyl-CoA. (S)-3-Hydroxyhexadecanoyl-CoA <=> trans-Hexadec-2-enoyl-CoA + H2O (R04738, EC 4.2.1.17). Catalysed by enoyl-CoA hydratase: 106683503, 106683511; enoyl-CoA hydratase / long-chain 3-hydroxyacyl-CoA dehydrogenase: Mtpalpha.
28) trans-Hexadec-2-enoyl-CoA => Palmitoyl-CoA. Palmitoyl-CoA + NADP+ <=> trans-Hexadec-2-enoyl-CoA + NADPH + H+ (R01278, EC 1.3.1.38). Catalysed by mitochondrial enoyl-[acyl-carrier protein] reductase / trans-2-enoyl-CoA reductase: 106682656.

[Further reactions]
* Palmitoyl-CoA => Hexadecanoic acid. Palmitoyl-CoA + H2O <=> CoA + Hexadecanoic acid (R01274, EC 3.1.2.22). Catalysed by palmitoyl-protein thioesterase: Ppt1 (106677677), Ppt2 (106683678).
* Malonyl-CoA + Very-long-chain acyl-CoA => Very-long-chain 3-oxoacyl-CoA. Very-long-chain acyl-CoA + Malonyl-CoA <=> Very-long-chain 3-oxoacyl-CoA + CO2 + CoA (R10825, EC 2.3.1.199). Catalysed by elongation of very long chain fatty acids protein 6: Baldspot (106680939); elongation of very long chain fatty acids protein 1: 106678566, 106678568, 106680802; elongation of very long chain fatty acids protein 4: 106679853, 106680077; elongation of very long chain fatty acids protein 7: 106679816, 106680705, 106680718, 106681060, 106683225.
* Very-long-chain 3-oxoacyl-CoA => Very-long-chain (3R)-3-hydroxyacyl-CoA. Very-long-chain (3R)-3-hydroxyacyl-CoA + NADP+ <=> Very-long-chain 3-oxoacyl-CoA + NADPH + H+ (R10826, EC 1.1.1.330). Catalysed by 17beta-estradiol 17-dehydrogenase / very-long-chain 3-oxoacyl-CoA reductase: spidey (106680388).
* Very-long-chain (3R)-3-hydroxyacyl-CoA => Very-long-chain trans-2,3-dehydroacyl-CoA. Very-long-chain (3R)-3-hydroxyacyl-CoA <=> Very-long-chain trans-2,3-dehydroacyl-CoA + H2O (R10827, EC 4.2.1.134). Catalysed by very-long-chain (3R)-3-hydroxyacyl-CoA dehydratase: Hacd1 (106678049), Hacd2 (106686090).
* Very-long-chain trans-2,3-dehydroacyl-CoA => Long-chain acyl-CoA. Very-long-chain acyl-CoA + NADP+ <=> Very-long-chain trans-2,3-dehydroacyl-CoA + NADPH + H+ (R10828, EC 1.3.1.93). Catalysed by very-long-chain enoyl-CoA reductase: Sc2 (106687828).

The pathway described above: Fatty acid elongation - Halyomorpha halys (brown marmorated stink bug)
KEGG pathway hhal00062
Class: Metabolism > Lipid metabolism

[Modules complete in this genome]
* Fatty acid elongation in endoplasmic reticulum (M00415)
* Fatty acid elongation in mitochondria (M00085)
